# Clec9a
Organism: Rattus norvegicus (translated from human by orthology)
Identifier: D4AD02
Protein name: C-type lectin domain family 9 member A

Regulation collected from pathway and interaction resources:
- Foxp3 regulates transcription of Clec9a [HTRIdb; PMID 20554955]